Aminobenzoate degradation in Diplocloster modestus
Subsystem of 2850322.3 (emmamglass/ProbioticsAndWomensHealth), a genome-scale metabolic model of Diplocloster modestus. It holds 9 reactions and 13 genes.
The model file names no subsystems; reactions are grouped by the subsystem or pathway that their identifiers have in BiGG, VMH, KEGG or MetaCyc, so a group may be only a fragment of its pathway.
Identifiers like bhm:D558_0941 are KEGG genes, often of other species, which seem to stand in for this genome's matching genes.

1. (S)-2-Hydroxy-2-Phenylacetate:Acceptor 2-Oxidoreductase (rxn07479_c), EC 1.1.99.31
   FMN + (S)-Mandelate <-> FMNH2 + Benzoylformate  (cytosol)
   Genes: bhm:D558_0941

2. 4-Nitrophenylphosphatase (rxn27618_c), EC 3.1.3.1, 3.1.3.2, 3.1.3.41
   4-Nitrophenyl phosphate + H2O <-> PNP + Phosphate  (cytosol)
   Genes: csr:Cspa_c42150

3. 4-nitrophenol,NADH:oxygen oxidoreductase (2-hydroxylating) (rxn02165_c), EC 1.14.13.29
   PNP + NADH + O2 + H+ <-> 4-Nitrocatechol + H2O + NAD  (cytosol)
   Genes: ag:BAD30041

4. 4-Hydroxybenzoate Carboxy-Lyase (Phenol-Forming) (rxn00921_c), EC 4.1.1.61
   4-Hydroxybenzoate + H+ -> Phenol + CO2  (cytosol)
   Genes: dsx:GD604_08540 or ttm:Tthe_0688

5. Acylamide aminohydrolase (rxn03869_c), EC 3.5.1.4
   Benzamide + H2O -> Benzoate + NH3  (cytosol)
   Genes: lagg:B0E33_10030 or vei:Veis_0353

6. Nitrile aminohydrolase (rxn03870_c), EC 3.5.5.1
   Cyanobenzene + 2 H2O <-> NH3 + Benzoate  (cytosol)
   Genes: lrs:PX52LOC_04805

7. vanillin:NAD oxidoreductase (rxn03969_c), EC 1.2.1.67
   Vanillin + H2O + NAD <-> Vanillate + NADH + 2 H+  (cytosol)
   Genes: pstg:E8M01_18255 or phr:C6569_00880

8. 5-carboxyvanillate 5-carboxy-lyase (vanillate-forming) (rxn16138_c)
   4-Hydroxy-5-methoxy-1,3-benzenedicarboxylate + H+ -> CO2 + Vanillate  (cytosol)
   Genes: sal:Sala_0060 or syn:slr0619

9. rxn07541 (rxn07541_c), EC 1.7.1.-
   o-Nitrobenzoate + 2 NADPH + 2 H+ <-> o-Hydroxylaminobenzoate + H2O + 2 NADP  (cytosol)
   Genes: ag:BAF56676

Genes: bhm:D558_0941, csr:Cspa_c42150, dsx:GD604_08540, ttm:Tthe_0688, ag:BAD30041, lagg:B0E33_10030, vei:Veis_0353, pstg:E8M01_18255, phr:C6569_00880, sal:Sala_0060, syn:slr0619, ag:BAF56676, lrs:PX52LOC_04805